A KEGG organism pathway
Organism: Henckelia pumila (Eukaryotes > Plants > Eudicots > African violet family)
The steps and any description are KEGG's general ones. This genome's genes are matched to them by orthology.
Only part of this genome's gene assignments is listed here.

Reaction sequence 1 (genes listed for only part of it):
1. Oxaloacetate => Phosphoenolpyruvate. ATP + Oxaloacetate <=> ADP + Phosphoenolpyruvate + CO2 (R00341, EC 4.1.1.49). Catalysed by phosphoenolpyruvate carboxykinase (ATP): 140883001.
2. Phosphoenolpyruvate <=> 2-Phospho-D-glycerate. 2-Phospho-D-glycerate <=> Phosphoenolpyruvate + H2O (R00658, EC 4.2.1.11). Catalysed by enolase 1/2/3: 140892287.
3. 2-Phospho-D-glycerate <=> 3-Phospho-D-glycerate (R01518, EC 5.4.2.11, 5.4.2.12). Catalysed by 2,3-bisphosphoglycerate-dependent phosphoglycerate mutase: 140881530; 2,3-bisphosphoglycerate-independent phosphoglycerate mutase: 140886927.
4. 3-Phospho-D-glycerate <=> 3-Phospho-D-glyceroyl phosphate. Reaction R01512.
5. 3-Phospho-D-glyceroyl phosphate <=> D-Glyceraldehyde 3-phosphate. Reaction R01061 or R01063.
6. D-Glyceraldehyde 3-phosphate <=> Glycerone phosphate. Reaction R01015.
7. Glycerone phosphate + D-Glyceraldehyde 3-phosphate <=> D-Fructose 1,6-bisphosphate. D-Fructose 1,6-bisphosphate <=> Glycerone phosphate + D-Glyceraldehyde 3-phosphate (R01068, EC 4.1.2.13). Catalysed by fructose-bisphosphate aldolase, class I: 140879517, 140886972.
8. D-Fructose 1,6-bisphosphate => D-Fructose 6-phosphate. D-Fructose 1,6-bisphosphate + H2O <=> D-Fructose 6-phosphate + Orthophosphate (R00762, EC 3.1.3.11). Catalysed by fructose-1,6-bisphosphatase I: 140887972, 140891219.

Further reactions:
  alpha-D-Glucose => alpha-D-Glucose 6-phosphate. ATP + alpha-D-Glucose <=> ADP + alpha-D-Glucose 6-phosphate (R01786, EC 2.7.1.1). Catalysed by hexokinase: 140862280.
  Pyruvate + Thiamin diphosphate => 2-(alpha-Hydroxyethyl)thiamine diphosphate. Pyruvate + Thiamin diphosphate <=> 2-(alpha-Hydroxyethyl)thiamine diphosphate + CO2 (R00014, EC 1.2.4.1, 4.1.1.1). Catalysed by pyruvate dehydrogenase E1 component subunit alpha: 140881543; pyruvate decarboxylase: 140877399.
  2-(alpha-Hydroxyethyl)thiamine diphosphate + Enzyme N6-(lipoyl)lysine <=> [Dihydrolipoyllysine-residue acetyltransferase] S-acetyldihydrolipoyllysine + Thiamin diphosphate (R03270, EC 1.2.4.1). Catalysed by pyruvate dehydrogenase E1 component subunit alpha: 140881543.
  Enzyme N6-(dihydrolipoyl)lysine <=> Enzyme N6-(lipoyl)lysine. Enzyme N6-(dihydrolipoyl)lysine + NAD+ <=> Enzyme N6-(lipoyl)lysine + NADH + H+ (R07618, EC 1.8.1.4). Catalysed by dihydrolipoyl dehydrogenase: 140879893.
  alpha-D-Glucose <=> beta-D-Glucose (R01602, EC 5.1.3.3). Catalysed by aldose 1-epimerase: 140881714.
  beta-D-Glucose => beta-D-Glucose 6-phosphate. ATP + beta-D-Glucose <=> ADP + beta-D-Glucose 6-phosphate (R01600, EC 2.7.1.1). Catalysed by hexokinase: 140862280.
  D-Glyceraldehyde 3-phosphate => 3-Phospho-D-glycerate. D-Glyceraldehyde 3-phosphate + NADP+ + H2O <=> 3-Phospho-D-glycerate + NADPH + H+ (R01058, EC 1.2.1.9). Catalysed by glyceraldehyde-3-phosphate dehydrogenase (NADP+): 140891196.
  Pyruvate <=> Phosphoenolpyruvate. ATP + Pyruvate + Orthophosphate <=> AMP + Phosphoenolpyruvate + Diphosphate (R00206, EC 2.7.9.1). Catalysed by pyruvate, orthophosphate dikinase: 140876095.
  Acetate => Acetyl-CoA. ATP + Acetate + CoA <=> AMP + Diphosphate + Acetyl-CoA (R00235, EC 6.2.1.1). Catalysed by acetyl-CoA synthetase: 140887528; acetate/butyrate---CoA ligase: 140870673, 140872963.
  2-(alpha-Hydroxyethyl)thiamine diphosphate => Acetaldehyde. Acetaldehyde + Thiamin diphosphate <=> 2-(alpha-Hydroxyethyl)thiamine diphosphate (R00755, EC 4.1.1.1). Catalysed by pyruvate decarboxylase: 140877399.
  Acetaldehyde <=> Acetate. Acetaldehyde + NAD+ + H2O <=> Acetate + NADH + H+ (R00710, EC 1.2.1.3). Catalysed by aldehyde dehydrogenase (NAD+): 140875015, 140881863, 140891274; aldehyde dehydrogenase family 7 member A1: 140880941.
  (S)-Lactate <=> Pyruvate. (S)-Lactate + NAD+ <=> Pyruvate + NADH + H+ (R00703, EC 1.1.1.27). Catalysed by L-lactate dehydrogenase: 140875301.
  Ethanol <=> Acetaldehyde. Ethanol + NADP+ <=> Acetaldehyde + NADPH + H+ (R00746, EC 1.1.1.2). Catalysed by alcohol dehydrogenase (NADP+): 140893318.
  Ethanol <=> Acetaldehyde. Ethanol + NAD+ <=> Acetaldehyde + NADH + H+ (R00754, EC 1.1.1.1). Catalysed by alcohol dehydrogenase: 140863059; S-(hydroxymethyl)glutathione dehydrogenase / alcohol dehydrogenase: 140864294.

Name of this pathway: Glycolysis / Gluconeogenesis - Henckelia pumila
KEGG pathway hpum00010
Class: Metabolism > Carbohydrate metabolism

Modules complete in this genome:
  Glycolysis, core module involving three-carbon compounds (M00002)
  Gluconeogenesis, oxaloacetate => fructose-6P (M00003)
  Glycolysis (Embden-Meyerhof pathway), glucose => pyruvate (M00001)
